# Fatty acid degradation - Streptomyces deccanensis
KEGG pathway sdec00071
Organism: Streptomyces deccanensis (Prokaryotes > Bacteria > Actinomycetota > Streptomyces)
Projected from a reference pathway through KEGG orthologs, so not all of it need apply to this organism.
Class: Metabolism > Lipid metabolism

## beta-Oxidation (module M00087, complete in this genome)
1. Palmitoyl-CoA => trans-Hexadec-2-enoyl-CoA. Palmitoyl-CoA + FAD <=> trans-Hexadec-2-enoyl-CoA + FADH2 (R01279, EC 1.3.8.7, 1.3.8.8). Catalysed by acyl-CoA dehydrogenase: L3078_09685, L3078_34875, L3078_44135, L3078_01120, L3078_04145; long-chain-acyl-CoA dehydrogenase: L3078_16830.
2. trans-Hexadec-2-enoyl-CoA <=> (S)-3-Hydroxyhexadecanoyl-CoA. (S)-3-Hydroxyhexadecanoyl-CoA <=> trans-Hexadec-2-enoyl-CoA + H2O (R04738, EC 4.2.1.17). Catalysed by enoyl-CoA hydratase: L3078_31695; 3-hydroxyacyl-CoA dehydrogenase / enoyl-CoA hydratase / 3-hydroxybutyryl-CoA epimerase: L3078_38860.
3. (S)-3-Hydroxyhexadecanoyl-CoA <=> 3-Oxopalmitoyl-CoA. (S)-3-Hydroxyhexadecanoyl-CoA + NAD+ <=> 3-Oxopalmitoyl-CoA + NADH + H+ (R04737, EC 1.1.1.35). Catalysed by 3-hydroxyacyl-CoA dehydrogenase / enoyl-CoA hydratase / 3-hydroxybutyryl-CoA epimerase: L3078_38860.
4. 3-Oxopalmitoyl-CoA <=> Tetradecanoyl-CoA + Acetyl-CoA. Tetradecanoyl-CoA + Acetyl-CoA <=> CoA + 3-Oxopalmitoyl-CoA (R03991, EC 2.3.1.16). Catalysed by acetyl-CoA acyltransferase: L3078_35140, L3078_00685.
5. Tetradecanoyl-CoA => trans-Tetradec-2-enoyl-CoA. Tetradecanoyl-CoA + FAD <=> trans-Tetradec-2-enoyl-CoA + FADH2 (R03990, EC 1.3.8.7, 1.3.8.8). Catalysed by acyl-CoA dehydrogenase: L3078_09685, L3078_34875, L3078_44135, L3078_01120, L3078_04145; long-chain-acyl-CoA dehydrogenase: L3078_16830.
6. trans-Tetradec-2-enoyl-CoA <=> (S)-3-Hydroxytetradecanoyl-CoA. (S)-3-Hydroxytetradecanoyl-CoA <=> trans-Tetradec-2-enoyl-CoA + H2O (R04740, EC 4.2.1.17). Catalysed by enoyl-CoA hydratase: L3078_31695; 3-hydroxyacyl-CoA dehydrogenase / enoyl-CoA hydratase / 3-hydroxybutyryl-CoA epimerase: L3078_38860.
7. (S)-3-Hydroxytetradecanoyl-CoA <=> 3-Oxotetradecanoyl-CoA. (S)-3-Hydroxytetradecanoyl-CoA + NAD+ <=> 3-Oxotetradecanoyl-CoA + NADH (R04739, EC 1.1.1.35). Catalysed by 3-hydroxyacyl-CoA dehydrogenase / enoyl-CoA hydratase / 3-hydroxybutyryl-CoA epimerase: L3078_38860.
8. 3-Oxotetradecanoyl-CoA <=> Lauroyl-CoA + Acetyl-CoA. Lauroyl-CoA + Acetyl-CoA <=> CoA + 3-Oxotetradecanoyl-CoA (R03858, EC 2.3.1.16). Catalysed by acetyl-CoA acyltransferase: L3078_35140, L3078_00685.
9. Lauroyl-CoA => 2-trans-Dodecenoyl-CoA. Lauroyl-CoA + FAD <=> 2-trans-Dodecenoyl-CoA + FADH2 (R03857, EC 1.3.8.7, 1.3.8.8). Catalysed by acyl-CoA dehydrogenase: L3078_09685, L3078_34875, L3078_44135, L3078_01120, L3078_04145; long-chain-acyl-CoA dehydrogenase: L3078_16830.
10. 2-trans-Dodecenoyl-CoA <=> (S)-3-Hydroxydodecanoyl-CoA. (S)-3-Hydroxydodecanoyl-CoA <=> 2-trans-Dodecenoyl-CoA + H2O (R04170, EC 4.2.1.17). Catalysed by enoyl-CoA hydratase: L3078_31695; 3-hydroxyacyl-CoA dehydrogenase / enoyl-CoA hydratase / 3-hydroxybutyryl-CoA epimerase: L3078_38860.
11. (S)-3-Hydroxydodecanoyl-CoA <=> 3-Oxododecanoyl-CoA. (S)-3-Hydroxydodecanoyl-CoA + NAD+ <=> 3-Oxododecanoyl-CoA + NADH + H+ (R04741, EC 1.1.1.35). Catalysed by 3-hydroxyacyl-CoA dehydrogenase / enoyl-CoA hydratase / 3-hydroxybutyryl-CoA epimerase: L3078_38860.
12. 3-Oxododecanoyl-CoA <=> Decanoyl-CoA + Acetyl-CoA. Decanoyl-CoA + Acetyl-CoA <=> CoA + 3-Oxododecanoyl-CoA (R04742, EC 2.3.1.16). Catalysed by acetyl-CoA acyltransferase: L3078_35140, L3078_00685.
13. Decanoyl-CoA => trans-Dec-2-enoyl-CoA. Decanoyl-CoA + FAD <=> trans-Dec-2-enoyl-CoA + FADH2 (R04754, EC 1.3.8.7, 1.3.8.8). Catalysed by acyl-CoA dehydrogenase: L3078_09685, L3078_34875, L3078_44135, L3078_01120, L3078_04145; long-chain-acyl-CoA dehydrogenase: L3078_16830.
14. trans-Dec-2-enoyl-CoA <=> (S)-Hydroxydecanoyl-CoA. (S)-Hydroxydecanoyl-CoA <=> trans-Dec-2-enoyl-CoA + H2O (R04744, EC 4.2.1.17). Catalysed by enoyl-CoA hydratase: L3078_31695; 3-hydroxyacyl-CoA dehydrogenase / enoyl-CoA hydratase / 3-hydroxybutyryl-CoA epimerase: L3078_38860.
15. (S)-Hydroxydecanoyl-CoA <=> 3-Oxodecanoyl-CoA. Reaction R04743. No gene is listed for this step.
16. 3-Oxodecanoyl-CoA <=> Octanoyl-CoA + Acetyl-CoA. Octanoyl-CoA + Acetyl-CoA <=> CoA + 3-Oxodecanoyl-CoA (R03778, EC 2.3.1.16). Catalysed by acetyl-CoA acyltransferase: L3078_35140, L3078_00685.
17. Octanoyl-CoA => trans-Oct-2-enoyl-CoA. Octanoyl-CoA + FAD <=> trans-Oct-2-enoyl-CoA + FADH2 (R03777, EC 1.3.8.7, 1.3.8.8). Catalysed by acyl-CoA dehydrogenase: L3078_09685, L3078_34875, L3078_44135, L3078_01120, L3078_04145; long-chain-acyl-CoA dehydrogenase: L3078_16830.
18. trans-Oct-2-enoyl-CoA <=> (S)-3-Hydroxyoctanoyl-CoA. (S)-3-Hydroxyoctanoyl-CoA <=> trans-Oct-2-enoyl-CoA + H2O (R04746, EC 4.2.1.17). Catalysed by enoyl-CoA hydratase: L3078_31695; 3-hydroxyacyl-CoA dehydrogenase / enoyl-CoA hydratase / 3-hydroxybutyryl-CoA epimerase: L3078_38860.
19. (S)-3-Hydroxyoctanoyl-CoA <=> 3-Oxooctanoyl-CoA. (S)-3-Hydroxyoctanoyl-CoA + NAD+ <=> 3-Oxooctanoyl-CoA + NADH + H+ (R04745, EC 1.1.1.35). Catalysed by 3-hydroxyacyl-CoA dehydrogenase / enoyl-CoA hydratase / 3-hydroxybutyryl-CoA epimerase: L3078_38860.
20. 3-Oxooctanoyl-CoA <=> Hexanoyl-CoA + Acetyl-CoA. Hexanoyl-CoA + Acetyl-CoA <=> CoA + 3-Oxooctanoyl-CoA (R04747, EC 2.3.1.16). Catalysed by acetyl-CoA acyltransferase: L3078_35140, L3078_00685.
21. Hexanoyl-CoA => trans-Hex-2-enoyl-CoA. Hexanoyl-CoA + FAD <=> trans-Hex-2-enoyl-CoA + FADH2 (R04751, EC 1.3.8.7, 1.3.8.8). Catalysed by acyl-CoA dehydrogenase: L3078_09685, L3078_34875, L3078_44135, L3078_01120, L3078_04145; long-chain-acyl-CoA dehydrogenase: L3078_16830.
22. trans-Hex-2-enoyl-CoA <=> (S)-Hydroxyhexanoyl-CoA. (S)-Hydroxyhexanoyl-CoA <=> trans-Hex-2-enoyl-CoA + H2O (R04749, EC 4.2.1.17). Catalysed by enoyl-CoA hydratase: L3078_31695; 3-hydroxyacyl-CoA dehydrogenase / enoyl-CoA hydratase / 3-hydroxybutyryl-CoA epimerase: L3078_38860.
23. (S)-Hydroxyhexanoyl-CoA <=> 3-Oxohexanoyl-CoA. (S)-Hydroxyhexanoyl-CoA + NAD+ <=> 3-Oxohexanoyl-CoA + NADH + H+ (R04748, EC 1.1.1.35). Catalysed by 3-hydroxyacyl-CoA dehydrogenase / enoyl-CoA hydratase / 3-hydroxybutyryl-CoA epimerase: L3078_38860.
24. 3-Oxohexanoyl-CoA <=> Butanoyl-CoA + Acetyl-CoA. Acetyl-CoA + Butanoyl-CoA <=> CoA + 3-Oxohexanoyl-CoA (R01177, EC 2.3.1.16, 2.3.1.9). Catalysed by acetyl-CoA C-acetyltransferase: L3078_18735, L3078_38855, L3078_31405, L3078_01280, L3078_02685, L3078_11935, L3078_13810; acetyl-CoA acyltransferase: L3078_35140, L3078_00685.
25. Butanoyl-CoA => Crotonoyl-CoA. Butanoyl-CoA + FAD <=> FADH2 + Crotonoyl-CoA (R01175, EC 1.3.8.7). Catalysed by acyl-CoA dehydrogenase: L3078_09685, L3078_34875, L3078_44135, L3078_01120, L3078_04145.
26. Crotonoyl-CoA <=> (S)-3-Hydroxybutanoyl-CoA. (S)-3-Hydroxybutanoyl-CoA <=> Crotonoyl-CoA + H2O (R03026, EC 4.2.1.17). Catalysed by enoyl-CoA hydratase: L3078_31695; 3-hydroxyacyl-CoA dehydrogenase / enoyl-CoA hydratase / 3-hydroxybutyryl-CoA epimerase: L3078_38860.
27. (S)-3-Hydroxybutanoyl-CoA <=> Acetoacetyl-CoA. (S)-3-Hydroxybutanoyl-CoA + NAD+ <=> Acetoacetyl-CoA + NADH + H+ (R01975, EC 1.1.1.35). Catalysed by 3-hydroxyacyl-CoA dehydrogenase / enoyl-CoA hydratase / 3-hydroxybutyryl-CoA epimerase: L3078_38860.
28. Acetoacetyl-CoA <=> Acetyl-CoA. 2 Acetyl-CoA <=> CoA + Acetoacetyl-CoA (R00238, EC 2.3.1.16, 2.3.1.9). Catalysed by acetyl-CoA C-acetyltransferase: L3078_18735, L3078_38855, L3078_31405, L3078_01280, L3078_02685, L3078_11935, L3078_13810; acetyl-CoA acyltransferase: L3078_35140, L3078_00685.

## Further reactions
  Hexadecanoic acid <=> Palmitoyl-CoA. ATP + Hexadecanoic acid + CoA <=> AMP + Palmitoyl-CoA + Diphosphate (R01280, EC 6.2.1.3). Catalysed by long-chain-fatty-acid---CoA ligase: L3078_15380, L3078_16305, L3078_37920, L3078_27400, L3078_41965, L3078_01270, L3078_02725, L3078_04015, L3078_12520, L3078_40485, L3078_41730.
  (S)-3-Hydroxybutanoyl-CoA <=> (R)-3-Hydroxybutanoyl-CoA (R03276, EC 5.1.2.3). Catalysed by 3-hydroxyacyl-CoA dehydrogenase / enoyl-CoA hydratase / 3-hydroxybutyryl-CoA epimerase: L3078_38860.
  Glutaryl-CoA => Crotonoyl-CoA. Glutaryl-CoA + FAD <=> FADH2 + Crotonoyl-CoA + CO2 (R02487, EC 1.3.8.6). Catalysed by glutaryl-CoA dehydrogenase: L3078_10050, L3078_43565, L3078_44045, L3078_01040.
  Primary alcohol <=> Aldehyde. Primary alcohol + NAD+ <=> Aldehyde + NADH + H+ (R00623, EC 1.1.1.1). Catalysed by alcohol dehydrogenase: L3078_04810, L3078_06260; S-(hydroxymethyl)glutathione dehydrogenase / alcohol dehydrogenase: L3078_09785, L3078_13660, L3078_06265; acetaldehyde dehydrogenase / alcohol dehydrogenase: adhE (L3078_42845); alcohol dehydrogenase, propanol-preferring: adhP (L3078_42780), L3078_01240.
  Aldehyde <=> Fatty acid. Aldehyde + NAD+ + H2O <=> Fatty acid + NADH + H+ (R00631, EC 1.2.1.3). Catalysed by aldehyde dehydrogenase (NAD+): L3078_09790, L3078_26545, L3078_29235, L3078_36010, L3078_36925, L3078_04075, L3078_13755.
  Oxidized rubredoxin => Reduced rubredoxin. 2 Reduced rubredoxin + NAD+ + H+ <=> 2 Oxidized rubredoxin + NADH (R02000, EC 1.18.1.3). Catalysed by 3-phenylpropionate/trans-cinnamate dioxygenase ferredoxin reductase component: L3078_14820, L3078_01025, L3078_12385, L3078_40760.

## Modules complete in this genome
  beta-Oxidation, acyl-CoA synthesis (M00086)
  beta-Oxidation (M00087)
